Pathway: Butanoate metabolism - Flavobacteriaceae bacterium AU392
KEGG pathway fbq00650
Organism: Flavobacteriaceae bacterium AU392 (Prokaryotes > Bacteria > Bacteroidota > unclassified Flavobacteriaceae)
Genes are placed on KEGG's reference pathway by orthology. The organism may not use every step.
Class: Metabolism > Carbohydrate metabolism

[Reactions]
- Acetyl-CoA <=> Acetoacetyl-CoA. 2 Acetyl-CoA <=> CoA + Acetoacetyl-CoA (R00238, EC 2.3.1.9). Catalysed by acetyl-CoA C-acetyltransferase: D1817_09745.
- (S)-3-Hydroxy-3-methylglutaryl-CoA => Acetoacetate + Acetyl-CoA. (S)-3-Hydroxy-3-methylglutaryl-CoA <=> Acetyl-CoA + Acetoacetate (R01360, EC 4.1.3.4). Catalysed by hydroxymethylglutaryl-CoA lyase: D1817_12265.
- Acetoacetate <=> Acetoacetyl-CoA. Succinyl-CoA + Acetoacetate <=> Succinate + Acetoacetyl-CoA (R00410, EC 2.8.3.5). Catalysed by 3-oxoacid CoA-transferase subunit A: D1817_01165; 3-oxoacid CoA-transferase subunit B: D1817_01160.
- Succinate <=> Fumarate. Quinone + Succinate <=> Hydroquinone + Fumarate (R02164, EC 1.3.5.1). Catalysed by succinate dehydrogenase flavoprotein subunit: D1817_00640; succinate dehydrogenase iron-sulfur subunit: D1817_00635; succinate dehydrogenase cytochrome b subunit: D1817_00645.
- Pyruvate => (S)-2-Acetolactate. (S)-2-Acetolactate + CO2 <=> 2 Pyruvate (R00226, EC 2.2.1.6). Catalysed by acetolactate synthase I/II/III large subunit: ilvB (D1817_14745); acetolactate synthase I/III small subunit: ilvN (D1817_14740).
- Pyruvate => Acetyl-CoA. 2 Reduced ferredoxin + Acetyl-CoA + CO2 + 2 H+ <=> 2 Oxidized ferredoxin + Pyruvate + CoA (R01196, EC 1.2.7.1). Catalysed by pyruvate-ferredoxin/flavodoxin oxidoreductase: D1817_10685.
- Crotonoyl-CoA <=> (S)-3-Hydroxybutanoyl-CoA. (S)-3-Hydroxybutanoyl-CoA <=> Crotonoyl-CoA + H2O (R03026, EC 4.2.1.150). Catalysed by short-chain-enoyl-CoA hydratase: D1817_01015.
- (S)-3-Hydroxybutanoyl-CoA <=> Acetoacetyl-CoA. (S)-3-Hydroxybutanoyl-CoA + NAD+ <=> Acetoacetyl-CoA + NADH + H+ (R01975, EC 1.1.1.35). Catalysed by 3-hydroxyacyl-CoA dehydrogenase: D1817_07025.
- (S)-3-Hydroxybutanoyl-CoA <=> Acetoacetyl-CoA. (S)-3-Hydroxybutanoyl-CoA + NADP+ <=> Acetoacetyl-CoA + NADPH + H+ (R01976, EC 1.1.1.157). Catalysed by 3-hydroxybutyryl-CoA dehydrogenase: D1817_04495, D1817_11765.
